Organism: Duganella phyllosphaerae. Proteins placed by automatic annotation (unreviewed entries).

Member: long-chain-acyl-CoA dehydrogenase (EC 1.3.8.8); medium-chain acyl-CoA dehydrogenase (EC 1.3.8.7). Genes: fadE (DUPY_13010, A0A1E7X4W7)
  a long-chain 2,3-saturated fatty acyl-CoA + oxidized [electron-transfer flavoprotein] + H(+) = a long-chain (2E)-enoyl-CoA + reduced [electron-transfer flavoprotein] [RHEA:17721]
  a medium-chain 2,3-saturated fatty acyl-CoA + oxidized [electron-transfer flavoprotein] + H(+) = a medium-chain (2E)-enoyl-CoA + reduced [electron-transfer flavoprotein] [RHEA:14477]
Member: 3-hydroxyacyl-CoA dehydrogenase (EC 1.1.1.35). Genes: fadN (DUPY_35420, A0A1E7WG81), fadB (DUPY_11860, A0A1E7X4U6)
  a (3S)-3-hydroxyacyl-CoA + NAD(+) = a 3-oxoacyl-CoA + NADH + H(+) [RHEA:22432]

Pathway: fatty acid beta-oxidation (lipid metabolism) in Duganella phyllosphaerae.
